Pathway: DNA replication - Pseudomonas phytophila
KEGG pathway ppao03030
Organism: Pseudomonas phytophila (Prokaryotes > Bacteria > other Gammaproteobacteria > Pseudomonas)
Projected from a reference pathway through KEGG orthologs, so not all of it need apply to this organism.
Class: Genetic Information Processing > Replication and repair

A complex network of interacting proteins and enzymes is required for DNA replication. Generally, DNA replication follows a multistep enzymatic pathway. At the DNA replication fork, a DNA helicase (DnaB or MCM complex) precedes the DNA synthetic machinery and unwinds the duplex parental DNA in cooperation with the SSB or RPA. On the leading strand, replication occurs continuously in a 5 to 3 direction, whereas on the lagging strand, DNA replication occurs discontinuously by synthesis and joining of short Okazaki fragments. In prokaryotes, the leading strand replication apparatus consists of a DNA polymerase (pol III core), a sliding clamp (beta), and a clamp loader (gamma delta complex). The DNA primase (DnaG) is needed to form RNA primers. Normally, during replication of the lagging-strand DNA template, an RNA primer is removed either by an RNase H or by the 5 to 3 exonuclease activity of DNA pol I, and the DNA ligase joins the Okazaki fragments. In eukaryotes, three DNA polymerases (alpha, delta, and epsilon) have been identified. DNA primase forms a permanent complex with DNA polymerase alpha. PCNA and RFC function as a clamp and a clamp loader. FEN 1 and RNase H1 remove the RNA from the Okazaki fragments and DNA ligase I joins the DNA.

Genes:
K3169_02570: 3'-5' exonuclease [K02342; EC 2.7.7.7]
K3169_16135: 3'-5' exonuclease [K02342; EC 2.7.7.7]
dnaQ (K3169_20435): DNA polymerase III subunit epsilon [K02342; EC 2.7.7.7]
K3169_26440: 3'-5' exonuclease [K02342; EC 2.7.7.7]
dnaE (K3169_08065): DNA polymerase III subunit alpha [K02337; EC 2.7.7.7]
dnaX (K3169_10745): DNA polymerase III subunit gamma/tau [K02343; EC 2.7.7.7]
K3169_09265: DNA polymerase III subunit delta' [K02341; EC 2.7.7.7]
holA (K3169_26605): DNA polymerase III subunit delta [K02340; EC 2.7.7.7]
K3169_23520: DNA polymerase III subunit chi [K02339; EC 2.7.7.7]
dnaN (K3169_00010): DNA polymerase III subunit beta [K02338; EC 2.7.7.7]
dnaB (K3169_03730): replicative DNA helicase [K02314; EC 5.6.2.3]
dnaB (K3169_05060): replicative DNA helicase [K02314; EC 5.6.2.3]
dnaG (K3169_27560): DNA primase [K02316; EC 2.7.7.101]
K3169_05015: single-stranded DNA-binding protein [K03111]
K3169_27050: single-stranded DNA-binding protein [K03111]
rnhA (K3169_20440): ribonuclease HI [K03469; EC 3.1.26.4]
rnhB (K3169_08060): ribonuclease HII [K03470; EC 3.1.26.4]
polA (K3169_00435): DNA polymerase I [K02335; EC 2.7.7.7]
ligB (K3169_01930): NAD-dependent DNA ligase LigB [K01972; EC 6.5.1.2]
ligA (K3169_20780): NAD-dependent DNA ligase LigA [K01972; EC 6.5.1.2]
